# Cell division > plastid division > plastidic peptidoglycan system > GlcNAc:UDP-N-acetylmuramic acid pentapeptide-PP-undecaprenol formation

Organism: Arabidopsis thaliana
Source: MapMan bin assignment (MapMan store resource 532)

Cell division > plastid division > plastidic peptidoglycan system > GlcNAc:UDP-N-acetylmuramic acid pentapeptide-PP-undecaprenol formation > enzyme MraY (1):
- TRANS11 (translocase 11)

Cell division > plastid division > plastidic peptidoglycan system > GlcNAc:UDP-N-acetylmuramic acid pentapeptide-PP-undecaprenol formation > enzyme MurG (1):
- AT1G73740 (UDP-Glycosyltransferase superfamily protein)

Identifier: 13.5.5.3
Parent bin: Cell division > plastid division > plastidic peptidoglycan system
Child terms with annotated genes: Cell division > plastid division > plastidic peptidoglycan system > GlcNAc:UDP-N-acetylmuramic acid pentapeptide-PP-undecaprenol formation > enzyme MraY (1); Cell division > plastid division > plastidic peptidoglycan system > GlcNAc:UDP-N-acetylmuramic acid pentapeptide-PP-undecaprenol formation > enzyme MurG (1)
